MapMan bin: Cell wall organisation > cellulose > cellulose synthase complex (CSC) > CSC trafficking
Species: Hordeum vulgare
Database: MapMan bin assignment (PLAZA 5.0)
Identifier: 21.1.1.3
Parent bin: Cell wall organisation > cellulose > cellulose synthase complex (CSC)
Child terms with annotated genes: Cell wall organisation > cellulose > cellulose synthase complex (CSC) > CSC trafficking > regulatory protein (SHOU4) (1); Cell wall organisation > cellulose > cellulose synthase complex (CSC) > CSC trafficking > regulatory protein (PATROL1) (1)

Cell wall organisation > cellulose > cellulose synthase complex (CSC) > CSC trafficking > regulatory protein (SHOU4) (1):
Horvu_MOREX_7H01G367200

Cell wall organisation > cellulose > cellulose synthase complex (CSC) > CSC trafficking > regulatory protein (PATROL1) (1):
Horvu_MOREX_2H01G279200
